A KEGG organism pathway
Organism: Dialister pneumosintes (Prokaryotes > Bacteria > other Bacillota > Dialister)
Derived from the reference map by orthology, which does not show that the pathway is active here.

Interactions and regulation (reference wiring, genes placed by orthology)
Key: -> activation, -| inhibition, => induced expression, =| repressed expression, --- binding, -+- dissociation, ..> indirect effect, -/- lost interaction, ... state change.
Oxygen -> BCB69_05450 [ciaH]

Genes
BCB69_01135: 3-deoxy-7-phosphoheptulonate synthase [K01626; EC 2.5.1.54]
BCB69_06000: long-chain fatty acid--CoA ligase [K01897; EC 6.2.1.3]
BCB69_02275: riboflavin biosynthesis protein RibD [K11752; EC 3.5.4.26, 1.1.1.193]
BCB69_05450: hypothetical protein [K14982; EC 2.7.13.3]
BCB69_00180: stage III sporulation protein J [K03217]
BCB69_00715: preprotein translocase subunit SecE [K03073]
BCB69_03300: preprotein translocase subunit SecG [K03075]
BCB69_00920: preprotein translocase subunit SecY [K03076]
BCB69_02175: preprotein translocase subunit YajC [K03210]
secA (BCB69_02205): preprotein translocase subunit SecA [K03070; EC 7.4.2.8]
BCB69_01215: signal recognition particle-docking protein FtsY [K03110]
BCB69_00475: signal recognition particle protein [K03106; EC 3.6.5.4]

The pathway described above: Quorum sensing - Dialister pneumosintes
KEGG pathway dpn02024
Class: Cellular Processes > Cellular community - prokaryotes
